Pyridoxal 5'-phosphate biosynthesis in Nonomuraea fuscirosea

Class: Cofactor biosynthesis. Proteins placed by automatic annotation (unreviewed entries).

Member: pyridoxal 5'-phosphate synthase (glutamine hydrolyzing) (EC 4.3.3.6). Genes: pdxS (B0I32_119128, A0A2T0MNX4)
  aldehydo-D-ribose 5-phosphate + D-glyceraldehyde 3-phosphate + L-glutamine = pyridoxal 5'-phosphate + L-glutamate + phosphate + 3 H2O + H(+) [RHEA:31507]
Member: pyridoxal 5'-phosphate synthase (glutamine hydrolyzing) (EC 4.3.3.6); glutaminase (EC 3.5.1.2). Genes: pdxT (B0I32_119131, A0A2T0MNZ8)
  aldehydo-D-ribose 5-phosphate + D-glyceraldehyde 3-phosphate + L-glutamine = pyridoxal 5'-phosphate + L-glutamate + phosphate + 3 H2O + H(+) [RHEA:31507]
  L-glutamine + H2O = L-glutamate + NH4(+) [RHEA:15889]
